GMP biosynthesis in Actinomycetospora corticicola

Class: Purine metabolism. Proteins placed by automatic annotation (unreviewed entries).

Sub-pathway: GMP from XMP (L-Gln route)
Step 1 of 1: GMP synthase (glutamine-hydrolyzing) (EC 6.3.5.2). Genes: guaA (BJ983_003758, A0A7Y9J746)
  XMP + L-glutamine + ATP + H2O = GMP + L-glutamate + AMP + diphosphate + 2 H(+) [RHEA:11680]
